UMP biosynthesis via de novo pathway in Calidithermus terrae

Class: Pyrimidine metabolism. Proteins placed by automatic annotation (unreviewed entries).

Sub-pathway: (S)-dihydroorotate from bicarbonate
Step 1 of 3: carbamoyl-phosphate synthase (glutamine-hydrolyzing) (EC 6.3.5.5); glutaminase (EC 3.5.1.2). Genes: carA (Mterra_04001, A0A399DT41)
  hydrogencarbonate + L-glutamine + 2 ATP + H2O = carbamoyl phosphate + L-glutamate + 2 ADP + phosphate + 2 H(+) [RHEA:18633]
  L-glutamine + H2O = L-glutamate + NH4(+) [RHEA:15889]
Step 1 of 3: carbamoyl-phosphate synthase (glutamine-hydrolyzing) (EC 6.3.5.5); carbamoyl-phosphate synthase (ammonia) (EC 6.3.4.16). Genes: carB (Mterra_00561, A0A399F4W9)
  hydrogencarbonate + L-glutamine + 2 ATP + H2O = carbamoyl phosphate + L-glutamate + 2 ADP + phosphate + 2 H(+) [RHEA:18633]
  hydrogencarbonate + NH4(+) + 2 ATP = carbamoyl phosphate + 2 ADP + phosphate + 2 H(+) [RHEA:18029]
Step 2 of 3: aspartate carbamoyltransferase (EC 2.1.3.2). Genes: pyrB (Mterra_02696, A0A399EGX0)
  carbamoyl phosphate + L-aspartate = N-carbamoyl-L-aspartate + phosphate + H(+) [RHEA:20013]
Step 3 of 3: dihydroorotase (EC 3.5.2.3). Genes: pyrC (Mterra_02697, A0A399EJM8)
  (S)-dihydroorotate + H2O = N-carbamoyl-L-aspartate + H(+) [RHEA:24296]

Sub-pathway: orotate from (S)-dihydroorotate (quinone route)
Step 1 of 1: dihydroorotate dehydrogenase (quinone) (EC 1.3.5.2). Genes: pyrD (Mterra_02698, A0A399EJ45)
  (S)-dihydroorotate + a quinone = orotate + a quinol [RHEA:30187]

Sub-pathway: UMP from orotate
Step 1 of 2: orotate phosphoribosyltransferase (EC 2.4.2.10). Genes: pyrE (Mterra_04071, A0A399DTM4)
  orotidine 5'-phosphate + diphosphate = orotate + 5-phospho-alpha-D-ribose 1-diphosphate [RHEA:10380]
Step 2 of 2: orotidine-5'-phosphate decarboxylase (EC 4.1.1.23). Genes: pyrF (Mterra_02334, A0A399ELG6)
  orotidine 5'-phosphate + H(+) = UMP + CO2 [RHEA:11596]
